Carnitine biosynthesis in Peronospora effusa

Class: Amine and polyamine biosynthesis. Proteins placed by automatic annotation (unreviewed entries).

Member: trimethyllysine dioxygenase (EC 1.14.11.8). Genes: DD238_004599 (A0A3M6VKD2)
  N(6),N(6),N(6)-trimethyl-L-lysine + 2-oxoglutarate + O2 = (3S)-3-hydroxy-N(6),N(6),N(6)-trimethyl-L-lysine + succinate + CO2 [RHEA:14181]
